Biotin biosynthesis in Gephyromycinifex aptenodytis NJES-13

Genome GCF_012277275.1 (Actinomycetota); 7 of 8 orthologous groups present.

- UbiE, Ubiquinone/menaquinone biosynthesis C-methylase UbiE/MenG (COG2226): G9V96_RS01265 (WP_168581408.1, 290 aa), G9V96_RS02340 (WP_168581595.1, 297 aa), G9V96_RS05655 (WP_168582163.1, 231 aa), G9V96_RS08040 (WP_168582562.1, 220 aa), G9V96_RS08940 (WP_168582721.1, 236 aa), G9V96_RS10175 (WP_210424378.1, 277 aa), G9V96_RS12205 (WP_226913304.1, 224 aa), G9V96_RS14125 (WP_168583605.1, 218 aa), G9V96_RS14140 (WP_168583608.1, 202 aa), G9V96_RS14510 (WP_168583675.1, 230 aa)
- CypX, Cytochrome P450 (COG2124; EC 1.14.14.46): G9V96_RS08780 (WP_168582693.1, 434 aa)
- BioF, 7-keto-8-aminopelargonate synthetase (COG0156; EC 2.3.1.47): G9V96_RS03865 (WP_168581857.1, 395 aa), G9V96_RS07820 (WP_168582524.1, 379 aa)
- BioA, Adenosylmethionine-8-amino-7-oxononanoate aminotransferase (COG0161; EC 2.6.1.62): G9V96_RS07825 (WP_168582525.1, 489 aa), G9V96_RS14250 (WP_168583626.1, 478 aa)
- BioD, Dethiobiotin synthetase (COG0132; EC 6.3.3.3): G9V96_RS07815 (WP_168582523.1, 244 aa)
- BioB, Biotin synthase (COG0502; EC 2.8.1.6): G9V96_RS01855 (WP_168581511.1, 415 aa)
- BirA2, Biotin-protein ligase (COG0340; EC 6.3.4.15): G9V96_RS12880 (WP_168583387.1, 279 aa)
Not found in this genome: BioW (COG1424)
